ecHumanGEM (ecModels, model): Fatty acid activation (cytosolic) (part 1 of 5)
Organism: Homo sapiens
1286 reactions and 17 genes.

reaction | equation | compartment | EC | gene rule | PMID
(arm) | ATP + CoA + oleate => pmet_HMR_0263 | cytosol | - | ACSL4 or ACSBG1 or ACSL3 or ACSBG2 or SLC27A2 or ACSL1 or ACSL6 or ACSL5 or MEIKIN | -
(No1) | 4.6296e-05 prot_O60488 + pmet_HMR_0263 => AMP + oleoyl-CoA + PPi | cytosol | - | ACSL4 | -
(No2) | 4.6296e-05 prot_Q96GR2 + pmet_HMR_0263 => AMP + oleoyl-CoA + PPi | cytosol | - | ACSBG1 | -
(No3) | 4.6296e-05 prot_O95573 + pmet_HMR_0263 => AMP + oleoyl-CoA + PPi | cytosol | - | ACSL3 | -
(No4) | 4.6296e-05 prot_Q5FVE4 + pmet_HMR_0263 => AMP + oleoyl-CoA + PPi | cytosol | - | ACSBG2 | -
(No5) | 4.6296e-05 prot_O14975 + pmet_HMR_0263 => AMP + oleoyl-CoA + PPi | cytosol | - | SLC27A2 | -
(No6) | 4.6296e-05 prot_P33121 + pmet_HMR_0263 => AMP + oleoyl-CoA + PPi | cytosol | - | ACSL1 | -
(No7) | 4.6296e-05 prot_Q9UKU0 + pmet_HMR_0263 => AMP + oleoyl-CoA + PPi | cytosol | - | ACSL6 | -
(No8) | 4.6296e-05 prot_Q9ULC5 + pmet_HMR_0263 => AMP + oleoyl-CoA + PPi | cytosol | - | ACSL5 | -
(No9) | 4.6296e-05 prot_A0A087WXM9 + pmet_HMR_0263 => AMP + oleoyl-CoA + PPi | cytosol | - | MEIKIN | -
(arm) | AMP + butyryl-CoA + PPi => pmet_HMR_0156 | cytosol | - | ACSM3 or ACSM2B or ACSM1 or ACSM5 or ACSM2A or ACSM4 | -
(No1) | pmet_HMR_0156 + 4.6296e-05 prot_Q53FZ2 => ATP + butyrate + CoA | cytosol | - | ACSM3 | -
(reversible) (arm) | ATP + butyrate + CoA => pmet_HMR_0156_REV | cytosol | - | ACSM3 or ACSM2B or ACSM1 or ACSM5 or ACSM2A or ACSM4 | -
(reversible) (No1) | 4.6296e-05 prot_Q53FZ2 + pmet_HMR_0156_REV => AMP + butyryl-CoA + PPi | cytosol | - | ACSM3 | -
(reversible) (No2) | 4.6296e-05 prot_Q68CK6 + pmet_HMR_0156_REV => AMP + butyryl-CoA + PPi | cytosol | - | ACSM2B | -
(reversible) (No3) | 4.6296e-05 prot_Q08AH1 + pmet_HMR_0156_REV => AMP + butyryl-CoA + PPi | cytosol | - | ACSM1 | -
(reversible) (No4) | 4.6296e-05 prot_Q6NUN0 + pmet_HMR_0156_REV => AMP + butyryl-CoA + PPi | cytosol | - | ACSM5 | -
(reversible) (No5) | 4.6296e-05 prot_Q08AH3 + pmet_HMR_0156_REV => AMP + butyryl-CoA + PPi | cytosol | - | ACSM2A | -
(reversible) (No6) | 4.6296e-05 prot_P0C7M7 + pmet_HMR_0156_REV => AMP + butyryl-CoA + PPi | cytosol | - | ACSM4 | -
(No2) | pmet_HMR_0156 + 4.6296e-05 prot_Q68CK6 => ATP + butyrate + CoA | cytosol | - | ACSM2B | -
(No3) | pmet_HMR_0156 + 4.6296e-05 prot_Q08AH1 => ATP + butyrate + CoA | cytosol | - | ACSM1 | -
(No4) | pmet_HMR_0156 + 4.6296e-05 prot_Q6NUN0 => ATP + butyrate + CoA | cytosol | - | ACSM5 | -
(No5) | pmet_HMR_0156 + 4.6296e-05 prot_Q08AH3 => ATP + butyrate + CoA | cytosol | - | ACSM2A | -
(No6) | pmet_HMR_0156 + 4.6296e-05 prot_P0C7M7 => ATP + butyrate + CoA | cytosol | - | ACSM4 | -
(arm) | AMP + pentanoyl-CoA + PPi => pmet_HMR_0165 | cytosol | - | ACSM3 or ACSM2B or ACSM1 or ACSM5 or ACSM2A or ACSM4 | -
(No1) | 4.6296e-05 prot_Q53FZ2 + pmet_HMR_0165 => ATP + CoA + valeric acid | cytosol | - | ACSM3 | -
(reversible) (arm) | ATP + CoA + valeric acid => pmet_HMR_0165_REV | cytosol | - | ACSM3 or ACSM2B or ACSM1 or ACSM5 or ACSM2A or ACSM4 | -
(reversible) (No1) | 4.6296e-05 prot_Q53FZ2 + pmet_HMR_0165_REV => AMP + pentanoyl-CoA + PPi | cytosol | - | ACSM3 | -
(reversible) (No2) | 4.6296e-05 prot_Q68CK6 + pmet_HMR_0165_REV => AMP + pentanoyl-CoA + PPi | cytosol | - | ACSM2B | -
(reversible) (No3) | 4.6296e-05 prot_Q08AH1 + pmet_HMR_0165_REV => AMP + pentanoyl-CoA + PPi | cytosol | - | ACSM1 | -
(reversible) (No4) | 4.6296e-05 prot_Q6NUN0 + pmet_HMR_0165_REV => AMP + pentanoyl-CoA + PPi | cytosol | - | ACSM5 | -
(reversible) (No5) | 4.6296e-05 prot_Q08AH3 + pmet_HMR_0165_REV => AMP + pentanoyl-CoA + PPi | cytosol | - | ACSM2A | -
(reversible) (No6) | 4.6296e-05 prot_P0C7M7 + pmet_HMR_0165_REV => AMP + pentanoyl-CoA + PPi | cytosol | - | ACSM4 | -
(No2) | 4.6296e-05 prot_Q68CK6 + pmet_HMR_0165 => ATP + CoA + valeric acid | cytosol | - | ACSM2B | -
(No3) | 4.6296e-05 prot_Q08AH1 + pmet_HMR_0165 => ATP + CoA + valeric acid | cytosol | - | ACSM1 | -
(No4) | 4.6296e-05 prot_Q6NUN0 + pmet_HMR_0165 => ATP + CoA + valeric acid | cytosol | - | ACSM5 | -
(No5) | 4.6296e-05 prot_Q08AH3 + pmet_HMR_0165 => ATP + CoA + valeric acid | cytosol | - | ACSM2A | -
(No6) | 4.6296e-05 prot_P0C7M7 + pmet_HMR_0165 => ATP + CoA + valeric acid | cytosol | - | ACSM4 | -
(arm) | AMP + hexanoyl-CoA + PPi => pmet_HMR_0168 | cytosol | - | ACSM3 or ACSM2B or ACSM1 or ACSM5 or ACSM2A or ACSM4 | -
(No1) | 4.6296e-05 prot_Q53FZ2 + pmet_HMR_0168 => ATP + CoA + hexanoic acid | cytosol | - | ACSM3 | -
(reversible) (arm) | ATP + CoA + hexanoic acid => pmet_HMR_0168_REV | cytosol | - | ACSM3 or ACSM2B or ACSM1 or ACSM5 or ACSM2A or ACSM4 | -
(reversible) (No1) | 4.6296e-05 prot_Q53FZ2 + pmet_HMR_0168_REV => AMP + hexanoyl-CoA + PPi | cytosol | - | ACSM3 | -
(reversible) (No2) | 4.6296e-05 prot_Q68CK6 + pmet_HMR_0168_REV => AMP + hexanoyl-CoA + PPi | cytosol | - | ACSM2B | -
(reversible) (No3) | 4.6296e-05 prot_Q08AH1 + pmet_HMR_0168_REV => AMP + hexanoyl-CoA + PPi | cytosol | - | ACSM1 | -
(reversible) (No4) | 4.6296e-05 prot_Q6NUN0 + pmet_HMR_0168_REV => AMP + hexanoyl-CoA + PPi | cytosol | - | ACSM5 | -
(reversible) (No5) | 4.6296e-05 prot_Q08AH3 + pmet_HMR_0168_REV => AMP + hexanoyl-CoA + PPi | cytosol | - | ACSM2A | -
(reversible) (No6) | 4.6296e-05 prot_P0C7M7 + pmet_HMR_0168_REV => AMP + hexanoyl-CoA + PPi | cytosol | - | ACSM4 | -
(No2) | 4.6296e-05 prot_Q68CK6 + pmet_HMR_0168 => ATP + CoA + hexanoic acid | cytosol | - | ACSM2B | -
(No3) | 4.6296e-05 prot_Q08AH1 + pmet_HMR_0168 => ATP + CoA + hexanoic acid | cytosol | - | ACSM1 | -
(No4) | 4.6296e-05 prot_Q6NUN0 + pmet_HMR_0168 => ATP + CoA + hexanoic acid | cytosol | - | ACSM5 | -
(No5) | 4.6296e-05 prot_Q08AH3 + pmet_HMR_0168 => ATP + CoA + hexanoic acid | cytosol | - | ACSM2A | -
(No6) | 4.6296e-05 prot_P0C7M7 + pmet_HMR_0168 => ATP + CoA + hexanoic acid | cytosol | - | ACSM4 | -
(arm) | AMP + heptanoyl-CoA + PPi => pmet_HMR_0171 | cytosol | - | ACSM3 or ACSM2B or ACSM1 or ACSM5 or ACSM2A or ACSM4 | -
(No1) | 4.6296e-05 prot_Q53FZ2 + pmet_HMR_0171 => ATP + CoA + heptylic acid | cytosol | - | ACSM3 | -
(reversible) (arm) | ATP + CoA + heptylic acid => pmet_HMR_0171_REV | cytosol | - | ACSM3 or ACSM2B or ACSM1 or ACSM5 or ACSM2A or ACSM4 | -
(reversible) (No1) | 4.6296e-05 prot_Q53FZ2 + pmet_HMR_0171_REV => AMP + heptanoyl-CoA + PPi | cytosol | - | ACSM3 | -
(reversible) (No2) | 4.6296e-05 prot_Q68CK6 + pmet_HMR_0171_REV => AMP + heptanoyl-CoA + PPi | cytosol | - | ACSM2B | -
(reversible) (No3) | 4.6296e-05 prot_Q08AH1 + pmet_HMR_0171_REV => AMP + heptanoyl-CoA + PPi | cytosol | - | ACSM1 | -
(reversible) (No4) | 4.6296e-05 prot_Q6NUN0 + pmet_HMR_0171_REV => AMP + heptanoyl-CoA + PPi | cytosol | - | ACSM5 | -
(reversible) (No5) | 4.6296e-05 prot_Q08AH3 + pmet_HMR_0171_REV => AMP + heptanoyl-CoA + PPi | cytosol | - | ACSM2A | -
(reversible) (No6) | 4.6296e-05 prot_P0C7M7 + pmet_HMR_0171_REV => AMP + heptanoyl-CoA + PPi | cytosol | - | ACSM4 | -
(No2) | 4.6296e-05 prot_Q68CK6 + pmet_HMR_0171 => ATP + CoA + heptylic acid | cytosol | - | ACSM2B | -
(No3) | 4.6296e-05 prot_Q08AH1 + pmet_HMR_0171 => ATP + CoA + heptylic acid | cytosol | - | ACSM1 | -
(No4) | 4.6296e-05 prot_Q6NUN0 + pmet_HMR_0171 => ATP + CoA + heptylic acid | cytosol | - | ACSM5 | -
(No5) | 4.6296e-05 prot_Q08AH3 + pmet_HMR_0171 => ATP + CoA + heptylic acid | cytosol | - | ACSM2A | -
(No6) | 4.6296e-05 prot_P0C7M7 + pmet_HMR_0171 => ATP + CoA + heptylic acid | cytosol | - | ACSM4 | -
(arm) | AMP + octanoyl-CoA + PPi => pmet_HMR_0174 | cytosol | - | ACSM3 or ACSM2B or ACSM1 or ACSM5 or ACSM2A or ACSM4 | -
(No1) | 4.6296e-05 prot_Q53FZ2 + pmet_HMR_0174 => ATP + CoA + octanoic acid | cytosol | - | ACSM3 | -
(reversible) (arm) | ATP + CoA + octanoic acid => pmet_HMR_0174_REV | cytosol | - | ACSM3 or ACSM2B or ACSM1 or ACSM5 or ACSM2A or ACSM4 | -
(reversible) (No1) | 4.6296e-05 prot_Q53FZ2 + pmet_HMR_0174_REV => AMP + octanoyl-CoA + PPi | cytosol | - | ACSM3 | -
(reversible) (No2) | 4.6296e-05 prot_Q68CK6 + pmet_HMR_0174_REV => AMP + octanoyl-CoA + PPi | cytosol | - | ACSM2B | -
(reversible) (No3) | 4.6296e-05 prot_Q08AH1 + pmet_HMR_0174_REV => AMP + octanoyl-CoA + PPi | cytosol | - | ACSM1 | -
(reversible) (No4) | 4.6296e-05 prot_Q6NUN0 + pmet_HMR_0174_REV => AMP + octanoyl-CoA + PPi | cytosol | - | ACSM5 | -
(reversible) (No5) | 4.6296e-05 prot_Q08AH3 + pmet_HMR_0174_REV => AMP + octanoyl-CoA + PPi | cytosol | - | ACSM2A | -
(reversible) (No6) | 4.6296e-05 prot_P0C7M7 + pmet_HMR_0174_REV => AMP + octanoyl-CoA + PPi | cytosol | - | ACSM4 | -
(No2) | 4.6296e-05 prot_Q68CK6 + pmet_HMR_0174 => ATP + CoA + octanoic acid | cytosol | - | ACSM2B | -
(No3) | 4.6296e-05 prot_Q08AH1 + pmet_HMR_0174 => ATP + CoA + octanoic acid | cytosol | - | ACSM1 | -
(No4) | 4.6296e-05 prot_Q6NUN0 + pmet_HMR_0174 => ATP + CoA + octanoic acid | cytosol | - | ACSM5 | -
(No5) | 4.6296e-05 prot_Q08AH3 + pmet_HMR_0174 => ATP + CoA + octanoic acid | cytosol | - | ACSM2A | -
(No6) | 4.6296e-05 prot_P0C7M7 + pmet_HMR_0174 => ATP + CoA + octanoic acid | cytosol | - | ACSM4 | -
(arm) | AMP + nonanoyl-CoA + PPi => pmet_HMR_0177 | cytosol | - | ACSM3 or ACSM2B or ACSM1 or ACSM5 or ACSM2A or ACSM4 | -
(No1) | 4.6296e-05 prot_Q53FZ2 + pmet_HMR_0177 => ATP + CoA + nonanoic acid | cytosol | - | ACSM3 | -
(reversible) (arm) | ATP + CoA + nonanoic acid => pmet_HMR_0177_REV | cytosol | - | ACSM3 or ACSM2B or ACSM1 or ACSM5 or ACSM2A or ACSM4 | -
(reversible) (No1) | 4.6296e-05 prot_Q53FZ2 + pmet_HMR_0177_REV => AMP + nonanoyl-CoA + PPi | cytosol | - | ACSM3 | -
(reversible) (No2) | 4.6296e-05 prot_Q68CK6 + pmet_HMR_0177_REV => AMP + nonanoyl-CoA + PPi | cytosol | - | ACSM2B | -
(reversible) (No3) | 4.6296e-05 prot_Q08AH1 + pmet_HMR_0177_REV => AMP + nonanoyl-CoA + PPi | cytosol | - | ACSM1 | -
(reversible) (No4) | 4.6296e-05 prot_Q6NUN0 + pmet_HMR_0177_REV => AMP + nonanoyl-CoA + PPi | cytosol | - | ACSM5 | -
(reversible) (No5) | 4.6296e-05 prot_Q08AH3 + pmet_HMR_0177_REV => AMP + nonanoyl-CoA + PPi | cytosol | - | ACSM2A | -
(reversible) (No6) | 4.6296e-05 prot_P0C7M7 + pmet_HMR_0177_REV => AMP + nonanoyl-CoA + PPi | cytosol | - | ACSM4 | -
(No2) | 4.6296e-05 prot_Q68CK6 + pmet_HMR_0177 => ATP + CoA + nonanoic acid | cytosol | - | ACSM2B | -
(No3) | 4.6296e-05 prot_Q08AH1 + pmet_HMR_0177 => ATP + CoA + nonanoic acid | cytosol | - | ACSM1 | -
(No4) | 4.6296e-05 prot_Q6NUN0 + pmet_HMR_0177 => ATP + CoA + nonanoic acid | cytosol | - | ACSM5 | -
(No5) | 4.6296e-05 prot_Q08AH3 + pmet_HMR_0177 => ATP + CoA + nonanoic acid | cytosol | - | ACSM2A | -
(No6) | 4.6296e-05 prot_P0C7M7 + pmet_HMR_0177 => ATP + CoA + nonanoic acid | cytosol | - | ACSM4 | -
(arm) | AMP + decanoyl-CoA + PPi => pmet_HMR_0180 | cytosol | - | ACSM3 or ACSM2B or ACSM1 or ACSM5 or ACSM2A or ACSM4 | -
(No1) | 4.6296e-05 prot_Q53FZ2 + pmet_HMR_0180 => ATP + CoA + decanoic acid | cytosol | - | ACSM3 | -
(reversible) (arm) | ATP + CoA + decanoic acid => pmet_HMR_0180_REV | cytosol | - | ACSM3 or ACSM2B or ACSM1 or ACSM5 or ACSM2A or ACSM4 | -
(reversible) (No1) | 4.6296e-05 prot_Q53FZ2 + pmet_HMR_0180_REV => AMP + decanoyl-CoA + PPi | cytosol | - | ACSM3 | -
(reversible) (No2) | 4.6296e-05 prot_Q68CK6 + pmet_HMR_0180_REV => AMP + decanoyl-CoA + PPi | cytosol | - | ACSM2B | -
(reversible) (No3) | 4.6296e-05 prot_Q08AH1 + pmet_HMR_0180_REV => AMP + decanoyl-CoA + PPi | cytosol | - | ACSM1 | -
(reversible) (No4) | 4.6296e-05 prot_Q6NUN0 + pmet_HMR_0180_REV => AMP + decanoyl-CoA + PPi | cytosol | - | ACSM5 | -
(reversible) (No5) | 4.6296e-05 prot_Q08AH3 + pmet_HMR_0180_REV => AMP + decanoyl-CoA + PPi | cytosol | - | ACSM2A | -
(reversible) (No6) | 4.6296e-05 prot_P0C7M7 + pmet_HMR_0180_REV => AMP + decanoyl-CoA + PPi | cytosol | - | ACSM4 | -
(No2) | 4.6296e-05 prot_Q68CK6 + pmet_HMR_0180 => ATP + CoA + decanoic acid | cytosol | - | ACSM2B | -
(No3) | 4.6296e-05 prot_Q08AH1 + pmet_HMR_0180 => ATP + CoA + decanoic acid | cytosol | - | ACSM1 | -
(No4) | 4.6296e-05 prot_Q6NUN0 + pmet_HMR_0180 => ATP + CoA + decanoic acid | cytosol | - | ACSM5 | -
(No5) | 4.6296e-05 prot_Q08AH3 + pmet_HMR_0180 => ATP + CoA + decanoic acid | cytosol | - | ACSM2A | -
(No6) | 4.6296e-05 prot_P0C7M7 + pmet_HMR_0180 => ATP + CoA + decanoic acid | cytosol | - | ACSM4 | -
(arm) | AMP + PPi + undecanoyl-CoA => pmet_HMR_0184 | cytosol | - | ACSM3 or ACSM2B or ACSM1 or ACSM5 or ACSM2A or ACSM4 | -
(No1) | 4.6296e-05 prot_Q53FZ2 + pmet_HMR_0184 => ATP + CoA + undecylic acid | cytosol | - | ACSM3 | -
(reversible) (arm) | ATP + CoA + undecylic acid => pmet_HMR_0184_REV | cytosol | - | ACSM3 or ACSM2B or ACSM1 or ACSM5 or ACSM2A or ACSM4 | -
(reversible) (No1) | 4.6296e-05 prot_Q53FZ2 + pmet_HMR_0184_REV => AMP + PPi + undecanoyl-CoA | cytosol | - | ACSM3 | -
(reversible) (No2) | 4.6296e-05 prot_Q68CK6 + pmet_HMR_0184_REV => AMP + PPi + undecanoyl-CoA | cytosol | - | ACSM2B | -
(reversible) (No3) | 4.6296e-05 prot_Q08AH1 + pmet_HMR_0184_REV => AMP + PPi + undecanoyl-CoA | cytosol | - | ACSM1 | -
(reversible) (No4) | 4.6296e-05 prot_Q6NUN0 + pmet_HMR_0184_REV => AMP + PPi + undecanoyl-CoA | cytosol | - | ACSM5 | -
(reversible) (No5) | 4.6296e-05 prot_Q08AH3 + pmet_HMR_0184_REV => AMP + PPi + undecanoyl-CoA | cytosol | - | ACSM2A | -
(reversible) (No6) | 4.6296e-05 prot_P0C7M7 + pmet_HMR_0184_REV => AMP + PPi + undecanoyl-CoA | cytosol | - | ACSM4 | -
(No2) | 4.6296e-05 prot_Q68CK6 + pmet_HMR_0184 => ATP + CoA + undecylic acid | cytosol | - | ACSM2B | -
(No3) | 4.6296e-05 prot_Q08AH1 + pmet_HMR_0184 => ATP + CoA + undecylic acid | cytosol | - | ACSM1 | -
(No4) | 4.6296e-05 prot_Q6NUN0 + pmet_HMR_0184 => ATP + CoA + undecylic acid | cytosol | - | ACSM5 | -
(No5) | 4.6296e-05 prot_Q08AH3 + pmet_HMR_0184 => ATP + CoA + undecylic acid | cytosol | - | ACSM2A | -
(No6) | 4.6296e-05 prot_P0C7M7 + pmet_HMR_0184 => ATP + CoA + undecylic acid | cytosol | - | ACSM4 | -
(arm) | AMP + lauroyl-CoA + PPi => pmet_HMR_0188 | cytosol | - | ACSL4 or ACSBG1 or ACSL3 or ACSBG2 or SLC27A2 or ACSL1 or ACSL6 or ACSL5 or MEIKIN | -
(No1) | pmet_HMR_0188 + 4.6296e-05 prot_O60488 => ATP + CoA + lauric acid | cytosol | - | ACSL4 | -
(reversible) (arm) | ATP + CoA + lauric acid => pmet_HMR_0188_REV | cytosol | - | ACSL4 or ACSBG1 or ACSL3 or ACSBG2 or SLC27A2 or ACSL1 or ACSL6 or ACSL5 or MEIKIN | -
(reversible) (No1) | 4.6296e-05 prot_O60488 + pmet_HMR_0188_REV => AMP + lauroyl-CoA + PPi | cytosol | - | ACSL4 | -
(reversible) (No2) | 4.6296e-05 prot_Q96GR2 + pmet_HMR_0188_REV => AMP + lauroyl-CoA + PPi | cytosol | - | ACSBG1 | -
(reversible) (No3) | 4.6296e-05 prot_O95573 + pmet_HMR_0188_REV => AMP + lauroyl-CoA + PPi | cytosol | - | ACSL3 | -
(reversible) (No4) | 4.6296e-05 prot_Q5FVE4 + pmet_HMR_0188_REV => AMP + lauroyl-CoA + PPi | cytosol | - | ACSBG2 | -
(reversible) (No5) | 4.6296e-05 prot_O14975 + pmet_HMR_0188_REV => AMP + lauroyl-CoA + PPi | cytosol | - | SLC27A2 | -
(reversible) (No6) | 4.6296e-05 prot_P33121 + pmet_HMR_0188_REV => AMP + lauroyl-CoA + PPi | cytosol | - | ACSL1 | -
(reversible) (No7) | 4.6296e-05 prot_Q9UKU0 + pmet_HMR_0188_REV => AMP + lauroyl-CoA + PPi | cytosol | - | ACSL6 | -
(reversible) (No8) | 4.6296e-05 prot_Q9ULC5 + pmet_HMR_0188_REV => AMP + lauroyl-CoA + PPi | cytosol | - | ACSL5 | -
(reversible) (No9) | 4.6296e-05 prot_A0A087WXM9 + pmet_HMR_0188_REV => AMP + lauroyl-CoA + PPi | cytosol | - | MEIKIN | -
(No2) | pmet_HMR_0188 + 4.6296e-05 prot_Q96GR2 => ATP + CoA + lauric acid | cytosol | - | ACSBG1 | -
(No3) | pmet_HMR_0188 + 4.6296e-05 prot_O95573 => ATP + CoA + lauric acid | cytosol | - | ACSL3 | -
(No4) | pmet_HMR_0188 + 4.6296e-05 prot_Q5FVE4 => ATP + CoA + lauric acid | cytosol | - | ACSBG2 | -
(No5) | pmet_HMR_0188 + 4.6296e-05 prot_O14975 => ATP + CoA + lauric acid | cytosol | - | SLC27A2 | -
(No6) | pmet_HMR_0188 + 4.6296e-05 prot_P33121 => ATP + CoA + lauric acid | cytosol | - | ACSL1 | -
(No7) | pmet_HMR_0188 + 4.6296e-05 prot_Q9UKU0 => ATP + CoA + lauric acid | cytosol | - | ACSL6 | -
(No8) | pmet_HMR_0188 + 4.6296e-05 prot_Q9ULC5 => ATP + CoA + lauric acid | cytosol | - | ACSL5 | -
(No9) | pmet_HMR_0188 + 4.6296e-05 prot_A0A087WXM9 => ATP + CoA + lauric acid | cytosol | - | MEIKIN | -
(arm) | AMP + PPi + tridecanoyl-CoA => pmet_HMR_0192 | cytosol | - | ACSL4 or ACSBG1 or ACSL3 or ACSBG2 or SLC27A2 or ACSL1 or ACSL6 or ACSL5 or MEIKIN | -
(No1) | 4.6296e-05 prot_O60488 + pmet_HMR_0192 => ATP + CoA + tridecylic acid | cytosol | - | ACSL4 | -
(reversible) (arm) | ATP + CoA + tridecylic acid => pmet_HMR_0192_REV | cytosol | - | ACSL4 or ACSBG1 or ACSL3 or ACSBG2 or SLC27A2 or ACSL1 or ACSL6 or ACSL5 or MEIKIN | -
(reversible) (No1) | 4.6296e-05 prot_O60488 + pmet_HMR_0192_REV => AMP + PPi + tridecanoyl-CoA | cytosol | - | ACSL4 | -
(reversible) (No2) | 4.6296e-05 prot_Q96GR2 + pmet_HMR_0192_REV => AMP + PPi + tridecanoyl-CoA | cytosol | - | ACSBG1 | -
(reversible) (No3) | 4.6296e-05 prot_O95573 + pmet_HMR_0192_REV => AMP + PPi + tridecanoyl-CoA | cytosol | - | ACSL3 | -
(reversible) (No4) | 4.6296e-05 prot_Q5FVE4 + pmet_HMR_0192_REV => AMP + PPi + tridecanoyl-CoA | cytosol | - | ACSBG2 | -
(reversible) (No5) | 4.6296e-05 prot_O14975 + pmet_HMR_0192_REV => AMP + PPi + tridecanoyl-CoA | cytosol | - | SLC27A2 | -
(reversible) (No6) | 4.6296e-05 prot_P33121 + pmet_HMR_0192_REV => AMP + PPi + tridecanoyl-CoA | cytosol | - | ACSL1 | -
(reversible) (No7) | 4.6296e-05 prot_Q9UKU0 + pmet_HMR_0192_REV => AMP + PPi + tridecanoyl-CoA | cytosol | - | ACSL6 | -
(reversible) (No8) | 4.6296e-05 prot_Q9ULC5 + pmet_HMR_0192_REV => AMP + PPi + tridecanoyl-CoA | cytosol | - | ACSL5 | -
(reversible) (No9) | 4.6296e-05 prot_A0A087WXM9 + pmet_HMR_0192_REV => AMP + PPi + tridecanoyl-CoA | cytosol | - | MEIKIN | -
(No2) | 4.6296e-05 prot_Q96GR2 + pmet_HMR_0192 => ATP + CoA + tridecylic acid | cytosol | - | ACSBG1 | -
(No3) | 4.6296e-05 prot_O95573 + pmet_HMR_0192 => ATP + CoA + tridecylic acid | cytosol | - | ACSL3 | -
(No4) | 4.6296e-05 prot_Q5FVE4 + pmet_HMR_0192 => ATP + CoA + tridecylic acid | cytosol | - | ACSBG2 | -
(No5) | 4.6296e-05 prot_O14975 + pmet_HMR_0192 => ATP + CoA + tridecylic acid | cytosol | - | SLC27A2 | -
(No6) | 4.6296e-05 prot_P33121 + pmet_HMR_0192 => ATP + CoA + tridecylic acid | cytosol | - | ACSL1 | -
(No7) | 4.6296e-05 prot_Q9UKU0 + pmet_HMR_0192 => ATP + CoA + tridecylic acid | cytosol | - | ACSL6 | -
(No8) | 4.6296e-05 prot_Q9ULC5 + pmet_HMR_0192 => ATP + CoA + tridecylic acid | cytosol | - | ACSL5 | -
(No9) | 4.6296e-05 prot_A0A087WXM9 + pmet_HMR_0192 => ATP + CoA + tridecylic acid | cytosol | - | MEIKIN | -
(arm) | AMP + myristoyl-CoA + PPi => pmet_HMR_0196 | cytosol | - | ACSL4 or ACSBG1 or ACSL3 or ACSBG2 or SLC27A2 or ACSL1 or ACSL6 or ACSL5 or MEIKIN | -
(No1) | 4.6296e-05 prot_O60488 + pmet_HMR_0196 => ATP + CoA + myristic acid | cytosol | - | ACSL4 | -
(reversible) (arm) | ATP + CoA + myristic acid => pmet_HMR_0196_REV | cytosol | - | ACSL4 or ACSBG1 or ACSL3 or ACSBG2 or SLC27A2 or ACSL1 or ACSL6 or ACSL5 or MEIKIN | -
(reversible) (No1) | 4.6296e-05 prot_O60488 + pmet_HMR_0196_REV => AMP + myristoyl-CoA + PPi | cytosol | - | ACSL4 | -
(reversible) (No2) | 4.6296e-05 prot_Q96GR2 + pmet_HMR_0196_REV => AMP + myristoyl-CoA + PPi | cytosol | - | ACSBG1 | -
(reversible) (No3) | 4.6296e-05 prot_O95573 + pmet_HMR_0196_REV => AMP + myristoyl-CoA + PPi | cytosol | - | ACSL3 | -
(reversible) (No4) | 4.6296e-05 prot_Q5FVE4 + pmet_HMR_0196_REV => AMP + myristoyl-CoA + PPi | cytosol | - | ACSBG2 | -
(reversible) (No5) | 4.6296e-05 prot_O14975 + pmet_HMR_0196_REV => AMP + myristoyl-CoA + PPi | cytosol | - | SLC27A2 | -
(reversible) (No6) | 4.6296e-05 prot_P33121 + pmet_HMR_0196_REV => AMP + myristoyl-CoA + PPi | cytosol | - | ACSL1 | -
(reversible) (No7) | 4.6296e-05 prot_Q9UKU0 + pmet_HMR_0196_REV => AMP + myristoyl-CoA + PPi | cytosol | - | ACSL6 | -
(reversible) (No8) | 4.6296e-05 prot_Q9ULC5 + pmet_HMR_0196_REV => AMP + myristoyl-CoA + PPi | cytosol | - | ACSL5 | -
(reversible) (No9) | 4.6296e-05 prot_A0A087WXM9 + pmet_HMR_0196_REV => AMP + myristoyl-CoA + PPi | cytosol | - | MEIKIN | -
(No2) | 4.6296e-05 prot_Q96GR2 + pmet_HMR_0196 => ATP + CoA + myristic acid | cytosol | - | ACSBG1 | -
(No3) | 4.6296e-05 prot_O95573 + pmet_HMR_0196 => ATP + CoA + myristic acid | cytosol | - | ACSL3 | -
(No4) | 4.6296e-05 prot_Q5FVE4 + pmet_HMR_0196 => ATP + CoA + myristic acid | cytosol | - | ACSBG2 | -
(No5) | 4.6296e-05 prot_O14975 + pmet_HMR_0196 => ATP + CoA + myristic acid | cytosol | - | SLC27A2 | -
(No6) | 4.6296e-05 prot_P33121 + pmet_HMR_0196 => ATP + CoA + myristic acid | cytosol | - | ACSL1 | -
(No7) | 4.6296e-05 prot_Q9UKU0 + pmet_HMR_0196 => ATP + CoA + myristic acid | cytosol | - | ACSL6 | -
(No8) | 4.6296e-05 prot_Q9ULC5 + pmet_HMR_0196 => ATP + CoA + myristic acid | cytosol | - | ACSL5 | -
(No9) | 4.6296e-05 prot_A0A087WXM9 + pmet_HMR_0196 => ATP + CoA + myristic acid | cytosol | - | MEIKIN | -
(arm) | (9E)-tetradecenoic acid + ATP + CoA => pmet_HMR_0200 | cytosol | - | ACSL4 or ACSBG1 or ACSL3 or ACSBG2 or SLC27A2 or ACSL1 or ACSL6 or ACSL5 or MEIKIN | -
(No1) | 4.6296e-05 prot_O60488 + pmet_HMR_0200 => (9E)-tetradecenoyl-CoA + AMP + PPi | cytosol | - | ACSL4 | -
(reversible) (arm) | (9E)-tetradecenoyl-CoA + AMP + PPi => pmet_HMR_0200_REV | cytosol | - | ACSL4 or ACSBG1 or ACSL3 or ACSBG2 or SLC27A2 or ACSL1 or ACSL6 or ACSL5 or MEIKIN | -
(reversible) (No1) | 4.6296e-05 prot_O60488 + pmet_HMR_0200_REV => (9E)-tetradecenoic acid + ATP + CoA | cytosol | - | ACSL4 | -
(reversible) (No2) | 4.6296e-05 prot_Q96GR2 + pmet_HMR_0200_REV => (9E)-tetradecenoic acid + ATP + CoA | cytosol | - | ACSBG1 | -
(reversible) (No3) | 4.6296e-05 prot_O95573 + pmet_HMR_0200_REV => (9E)-tetradecenoic acid + ATP + CoA | cytosol | - | ACSL3 | -
(reversible) (No4) | 4.6296e-05 prot_Q5FVE4 + pmet_HMR_0200_REV => (9E)-tetradecenoic acid + ATP + CoA | cytosol | - | ACSBG2 | -
(reversible) (No5) | 4.6296e-05 prot_O14975 + pmet_HMR_0200_REV => (9E)-tetradecenoic acid + ATP + CoA | cytosol | - | SLC27A2 | -
(reversible) (No6) | 4.6296e-05 prot_P33121 + pmet_HMR_0200_REV => (9E)-tetradecenoic acid + ATP + CoA | cytosol | - | ACSL1 | -
(reversible) (No7) | 4.6296e-05 prot_Q9UKU0 + pmet_HMR_0200_REV => (9E)-tetradecenoic acid + ATP + CoA | cytosol | - | ACSL6 | -
(reversible) (No8) | 4.6296e-05 prot_Q9ULC5 + pmet_HMR_0200_REV => (9E)-tetradecenoic acid + ATP + CoA | cytosol | - | ACSL5 | -
(reversible) (No9) | 4.6296e-05 prot_A0A087WXM9 + pmet_HMR_0200_REV => (9E)-tetradecenoic acid + ATP + CoA | cytosol | - | MEIKIN | -
(No2) | 4.6296e-05 prot_Q96GR2 + pmet_HMR_0200 => (9E)-tetradecenoyl-CoA + AMP + PPi | cytosol | - | ACSBG1 | -
(No3) | 4.6296e-05 prot_O95573 + pmet_HMR_0200 => (9E)-tetradecenoyl-CoA + AMP + PPi | cytosol | - | ACSL3 | -
(No4) | 4.6296e-05 prot_Q5FVE4 + pmet_HMR_0200 => (9E)-tetradecenoyl-CoA + AMP + PPi | cytosol | - | ACSBG2 | -
(No5) | 4.6296e-05 prot_O14975 + pmet_HMR_0200 => (9E)-tetradecenoyl-CoA + AMP + PPi | cytosol | - | SLC27A2 | -
(No6) | 4.6296e-05 prot_P33121 + pmet_HMR_0200 => (9E)-tetradecenoyl-CoA + AMP + PPi | cytosol | - | ACSL1 | -
(No7) | 4.6296e-05 prot_Q9UKU0 + pmet_HMR_0200 => (9E)-tetradecenoyl-CoA + AMP + PPi | cytosol | - | ACSL6 | -
(No8) | 4.6296e-05 prot_Q9ULC5 + pmet_HMR_0200 => (9E)-tetradecenoyl-CoA + AMP + PPi | cytosol | - | ACSL5 | -
(No9) | 4.6296e-05 prot_A0A087WXM9 + pmet_HMR_0200 => (9E)-tetradecenoyl-CoA + AMP + PPi | cytosol | - | MEIKIN | -
(arm) | (7Z)-tetradecenoic acid + ATP + CoA => pmet_HMR_0204 | cytosol | - | ACSL4 or ACSBG1 or ACSL3 or ACSBG2 or SLC27A2 or ACSL1 or ACSL6 or ACSL5 or MEIKIN | -
(No1) | 4.6296e-05 prot_O60488 + pmet_HMR_0204 => (7Z)-tetradecenoyl-CoA + AMP + PPi | cytosol | - | ACSL4 | -
(reversible) (arm) | (7Z)-tetradecenoyl-CoA + AMP + PPi => pmet_HMR_0204_REV | cytosol | - | ACSL4 or ACSBG1 or ACSL3 or ACSBG2 or SLC27A2 or ACSL1 or ACSL6 or ACSL5 or MEIKIN | -
(reversible) (No1) | 4.6296e-05 prot_O60488 + pmet_HMR_0204_REV => (7Z)-tetradecenoic acid + ATP + CoA | cytosol | - | ACSL4 | -
(reversible) (No2) | 4.6296e-05 prot_Q96GR2 + pmet_HMR_0204_REV => (7Z)-tetradecenoic acid + ATP + CoA | cytosol | - | ACSBG1 | -
(reversible) (No3) | 4.6296e-05 prot_O95573 + pmet_HMR_0204_REV => (7Z)-tetradecenoic acid + ATP + CoA | cytosol | - | ACSL3 | -
(reversible) (No4) | 4.6296e-05 prot_Q5FVE4 + pmet_HMR_0204_REV => (7Z)-tetradecenoic acid + ATP + CoA | cytosol | - | ACSBG2 | -
(reversible) (No5) | 4.6296e-05 prot_O14975 + pmet_HMR_0204_REV => (7Z)-tetradecenoic acid + ATP + CoA | cytosol | - | SLC27A2 | -
(reversible) (No6) | 4.6296e-05 prot_P33121 + pmet_HMR_0204_REV => (7Z)-tetradecenoic acid + ATP + CoA | cytosol | - | ACSL1 | -
(reversible) (No7) | 4.6296e-05 prot_Q9UKU0 + pmet_HMR_0204_REV => (7Z)-tetradecenoic acid + ATP + CoA | cytosol | - | ACSL6 | -
(reversible) (No8) | 4.6296e-05 prot_Q9ULC5 + pmet_HMR_0204_REV => (7Z)-tetradecenoic acid + ATP + CoA | cytosol | - | ACSL5 | -
(reversible) (No9) | 4.6296e-05 prot_A0A087WXM9 + pmet_HMR_0204_REV => (7Z)-tetradecenoic acid + ATP + CoA | cytosol | - | MEIKIN | -
(No2) | 4.6296e-05 prot_Q96GR2 + pmet_HMR_0204 => (7Z)-tetradecenoyl-CoA + AMP + PPi | cytosol | - | ACSBG1 | -
(No3) | 4.6296e-05 prot_O95573 + pmet_HMR_0204 => (7Z)-tetradecenoyl-CoA + AMP + PPi | cytosol | - | ACSL3 | -
(No4) | 4.6296e-05 prot_Q5FVE4 + pmet_HMR_0204 => (7Z)-tetradecenoyl-CoA + AMP + PPi | cytosol | - | ACSBG2 | -
(No5) | 4.6296e-05 prot_O14975 + pmet_HMR_0204 => (7Z)-tetradecenoyl-CoA + AMP + PPi | cytosol | - | SLC27A2 | -
(No6) | 4.6296e-05 prot_P33121 + pmet_HMR_0204 => (7Z)-tetradecenoyl-CoA + AMP + PPi | cytosol | - | ACSL1 | -
(No7) | 4.6296e-05 prot_Q9UKU0 + pmet_HMR_0204 => (7Z)-tetradecenoyl-CoA + AMP + PPi | cytosol | - | ACSL6 | -
(No8) | 4.6296e-05 prot_Q9ULC5 + pmet_HMR_0204 => (7Z)-tetradecenoyl-CoA + AMP + PPi | cytosol | - | ACSL5 | -
(No9) | 4.6296e-05 prot_A0A087WXM9 + pmet_HMR_0204 => (7Z)-tetradecenoyl-CoA + AMP + PPi | cytosol | - | MEIKIN | -
(arm) | 5-tetradecenoyl-CoA + AMP + PPi => pmet_HMR_0209 | cytosol | - | ACSL4 or ACSBG1 or ACSL3 or ACSBG2 or SLC27A2 or ACSL1 or ACSL6 or ACSL5 or MEIKIN | -
(No1) | 4.6296e-05 prot_O60488 + pmet_HMR_0209 => ATP + CoA + physeteric acid | cytosol | - | ACSL4 | -
(reversible) (arm) | ATP + CoA + physeteric acid => pmet_HMR_0209_REV | cytosol | - | ACSL4 or ACSBG1 or ACSL3 or ACSBG2 or SLC27A2 or ACSL1 or ACSL6 or ACSL5 or MEIKIN | -
(reversible) (No1) | 4.6296e-05 prot_O60488 + pmet_HMR_0209_REV => 5-tetradecenoyl-CoA + AMP + PPi | cytosol | - | ACSL4 | -
(reversible) (No2) | 4.6296e-05 prot_Q96GR2 + pmet_HMR_0209_REV => 5-tetradecenoyl-CoA + AMP + PPi | cytosol | - | ACSBG1 | -
(reversible) (No3) | 4.6296e-05 prot_O95573 + pmet_HMR_0209_REV => 5-tetradecenoyl-CoA + AMP + PPi | cytosol | - | ACSL3 | -
(reversible) (No4) | 4.6296e-05 prot_Q5FVE4 + pmet_HMR_0209_REV => 5-tetradecenoyl-CoA + AMP + PPi | cytosol | - | ACSBG2 | -
(reversible) (No5) | 4.6296e-05 prot_O14975 + pmet_HMR_0209_REV => 5-tetradecenoyl-CoA + AMP + PPi | cytosol | - | SLC27A2 | -
(reversible) (No6) | 4.6296e-05 prot_P33121 + pmet_HMR_0209_REV => 5-tetradecenoyl-CoA + AMP + PPi | cytosol | - | ACSL1 | -
(reversible) (No7) | 4.6296e-05 prot_Q9UKU0 + pmet_HMR_0209_REV => 5-tetradecenoyl-CoA + AMP + PPi | cytosol | - | ACSL6 | -
(reversible) (No8) | 4.6296e-05 prot_Q9ULC5 + pmet_HMR_0209_REV => 5-tetradecenoyl-CoA + AMP + PPi | cytosol | - | ACSL5 | -
(reversible) (No9) | 4.6296e-05 prot_A0A087WXM9 + pmet_HMR_0209_REV => 5-tetradecenoyl-CoA + AMP + PPi | cytosol | - | MEIKIN | -
(No2) | 4.6296e-05 prot_Q96GR2 + pmet_HMR_0209 => ATP + CoA + physeteric acid | cytosol | - | ACSBG1 | -
(No3) | 4.6296e-05 prot_O95573 + pmet_HMR_0209 => ATP + CoA + physeteric acid | cytosol | - | ACSL3 | -
(No4) | 4.6296e-05 prot_Q5FVE4 + pmet_HMR_0209 => ATP + CoA + physeteric acid | cytosol | - | ACSBG2 | -
(No5) | 4.6296e-05 prot_O14975 + pmet_HMR_0209 => ATP + CoA + physeteric acid | cytosol | - | SLC27A2 | -
(No6) | 4.6296e-05 prot_P33121 + pmet_HMR_0209 => ATP + CoA + physeteric acid | cytosol | - | ACSL1 | -
(No7) | 4.6296e-05 prot_Q9UKU0 + pmet_HMR_0209 => ATP + CoA + physeteric acid | cytosol | - | ACSL6 | -
(No8) | 4.6296e-05 prot_Q9ULC5 + pmet_HMR_0209 => ATP + CoA + physeteric acid | cytosol | - | ACSL5 | -
(No9) | 4.6296e-05 prot_A0A087WXM9 + pmet_HMR_0209 => ATP + CoA + physeteric acid | cytosol | - | MEIKIN | -
(arm) | AMP + pentadecanoyl-CoA + PPi => pmet_HMR_0213 | cytosol | - | ACSL4 or ACSBG1 or ACSL3 or ACSBG2 or SLC27A2 or ACSL1 or ACSL6 or ACSL5 or MEIKIN | -
(No1) | 4.6296e-05 prot_O60488 + pmet_HMR_0213 => ATP + CoA + pentadecylic acid | cytosol | - | ACSL4 | -
(reversible) (arm) | ATP + CoA + pentadecylic acid => pmet_HMR_0213_REV | cytosol | - | ACSL4 or ACSBG1 or ACSL3 or ACSBG2 or SLC27A2 or ACSL1 or ACSL6 or ACSL5 or MEIKIN | -
(reversible) (No1) | 4.6296e-05 prot_O60488 + pmet_HMR_0213_REV => AMP + pentadecanoyl-CoA + PPi | cytosol | - | ACSL4 | -
(reversible) (No2) | 4.6296e-05 prot_Q96GR2 + pmet_HMR_0213_REV => AMP + pentadecanoyl-CoA + PPi | cytosol | - | ACSBG1 | -
(reversible) (No3) | 4.6296e-05 prot_O95573 + pmet_HMR_0213_REV => AMP + pentadecanoyl-CoA + PPi | cytosol | - | ACSL3 | -
(reversible) (No4) | 4.6296e-05 prot_Q5FVE4 + pmet_HMR_0213_REV => AMP + pentadecanoyl-CoA + PPi | cytosol | - | ACSBG2 | -
(reversible) (No5) | 4.6296e-05 prot_O14975 + pmet_HMR_0213_REV => AMP + pentadecanoyl-CoA + PPi | cytosol | - | SLC27A2 | -
(reversible) (No6) | 4.6296e-05 prot_P33121 + pmet_HMR_0213_REV => AMP + pentadecanoyl-CoA + PPi | cytosol | - | ACSL1 | -
(reversible) (No7) | 4.6296e-05 prot_Q9UKU0 + pmet_HMR_0213_REV => AMP + pentadecanoyl-CoA + PPi | cytosol | - | ACSL6 | -
(reversible) (No8) | 4.6296e-05 prot_Q9ULC5 + pmet_HMR_0213_REV => AMP + pentadecanoyl-CoA + PPi | cytosol | - | ACSL5 | -
(reversible) (No9) | 4.6296e-05 prot_A0A087WXM9 + pmet_HMR_0213_REV => AMP + pentadecanoyl-CoA + PPi | cytosol | - | MEIKIN | -
(No2) | 4.6296e-05 prot_Q96GR2 + pmet_HMR_0213 => ATP + CoA + pentadecylic acid | cytosol | - | ACSBG1 | -
(No3) | 4.6296e-05 prot_O95573 + pmet_HMR_0213 => ATP + CoA + pentadecylic acid | cytosol | - | ACSL3 | -
(No4) | 4.6296e-05 prot_Q5FVE4 + pmet_HMR_0213 => ATP + CoA + pentadecylic acid | cytosol | - | ACSBG2 | -
(No5) | 4.6296e-05 prot_O14975 + pmet_HMR_0213 => ATP + CoA + pentadecylic acid | cytosol | - | SLC27A2 | -
(No6) | 4.6296e-05 prot_P33121 + pmet_HMR_0213 => ATP + CoA + pentadecylic acid | cytosol | - | ACSL1 | -
(No7) | 4.6296e-05 prot_Q9UKU0 + pmet_HMR_0213 => ATP + CoA + pentadecylic acid | cytosol | - | ACSL6 | -
(No8) | 4.6296e-05 prot_Q9ULC5 + pmet_HMR_0213 => ATP + CoA + pentadecylic acid | cytosol | - | ACSL5 | -
(No9) | 4.6296e-05 prot_A0A087WXM9 + pmet_HMR_0213 => ATP + CoA + pentadecylic acid | cytosol | - | MEIKIN | -
(arm) | AMP + palmitoyl-CoA + PPi => pmet_HMR_0217 | cytosol | - | ACSL4 or ACSBG1 or ACSL3 or ACSBG2 or SLC27A2 or ACSL1 or ACSL6 or ACSL5 or MEIKIN | -
(No1) | 4.6296e-05 prot_O60488 + pmet_HMR_0217 => ATP + CoA + palmitate | cytosol | - | ACSL4 | -
(reversible) (arm) | ATP + CoA + palmitate => pmet_HMR_0217_REV | cytosol | - | ACSL4 or ACSBG1 or ACSL3 or ACSBG2 or SLC27A2 or ACSL1 or ACSL6 or ACSL5 or MEIKIN | -
(reversible) (No1) | 4.6296e-05 prot_O60488 + pmet_HMR_0217_REV => AMP + palmitoyl-CoA + PPi | cytosol | - | ACSL4 | -
(reversible) (No2) | 4.6296e-05 prot_Q96GR2 + pmet_HMR_0217_REV => AMP + palmitoyl-CoA + PPi | cytosol | - | ACSBG1 | -
(reversible) (No3) | 4.6296e-05 prot_O95573 + pmet_HMR_0217_REV => AMP + palmitoyl-CoA + PPi | cytosol | - | ACSL3 | -
(reversible) (No4) | 4.6296e-05 prot_Q5FVE4 + pmet_HMR_0217_REV => AMP + palmitoyl-CoA + PPi | cytosol | - | ACSBG2 | -
(reversible) (No5) | 4.6296e-05 prot_O14975 + pmet_HMR_0217_REV => AMP + palmitoyl-CoA + PPi | cytosol | - | SLC27A2 | -
(reversible) (No6) | 4.6296e-05 prot_P33121 + pmet_HMR_0217_REV => AMP + palmitoyl-CoA + PPi | cytosol | - | ACSL1 | -